Proteasome - Triticum aestivum (bread wheat)
KEGG pathway taes03050
Organism: Triticum aestivum (bread wheat) (Eukaryotes > Plants > Monocots > Grass family)
Projected from a reference pathway through KEGG orthologs, so not all of it need apply to this organism.
Class: Genetic Information Processing > Folding, sorting and degradation

The proteasome is a protein-destroying apparatus involved in many essential cellular functions, such as regulation of cell cycle, cell differentiation, signal transduction pathways, antigen processing for appropriate immune responses, stress signaling, inflammatory responses, and apoptosis. It is capable of degrading a variety of cellular proteins in a rapid and timely fashion and most substrate proteins are modified by ubiquitin before their degradation by the proteasome. The proteasome is a large protein complex consisting of a proteolytic core called the 20S particle and ancillary factors that regulate its activity in various ways. The most common form is the 26S proteasome containing one 20S core particle and two 19S regulatory particles that enable the proteasome to degrade ubiquitinated proteins by an ATP-dependent mechanism. Another form is the immunoproteasome containing two 11S regulatory particles, PA28 alpha and PA28 beta, which are induced by interferon gamma under the conditions of intensified immune response. Other regulatory particles include PA28 gamma and PA200. Although PA28 gamma also belongs to a family of activators of the 20S proteasome, it is localized within the nucleus and forms a homoheptamer. PA28 gamma has been implicated in the regulation of cell cycle progression and apoptosis. PA200 has been identified as a large nuclear protein that stimulates proteasomal hydrolysis of peptides.

## Genes
- 123136109: proteasome subunit alpha type-1-like [K02725; EC 3.4.25.1]
- 123157495: proteasome subunit alpha type-4-1-like [K02728; EC 3.4.25.1]
- 123165661: proteasome subunit alpha type-4-1 [K02728; EC 3.4.25.1]
- 123044227: proteasome subunit alpha type-6-B-like [K02730; EC 3.4.25.1]
- 123052109: proteasome subunit alpha type-6-like [K02730; EC 3.4.25.1]
- 123084711: proteasome subunit alpha type-6-like [K02730; EC 3.4.25.1]
- 123104607: proteasome subunit alpha type-7-B-like [K02731; EC 3.4.25.1]
- 123112876: proteasome subunit alpha type-7-B-like [K02731; EC 3.4.25.1]
- 123122379: proteasome subunit alpha type-7-B-like [K02731; EC 3.4.25.1]
- 123152511: proteasome subunit alpha type-7-A [K02731; EC 3.4.25.1]
- 123159521: proteasome subunit alpha type-7-A [K02731; EC 3.4.25.1]
- 123166017: proteasome subunit alpha type-7-A [K02731; EC 3.4.25.1]
- 123086696: proteasome subunit beta type-4-like [K02736; EC 3.4.25.1]
- 543462: proteasome subunit beta type-4 [K02736; EC 3.4.25.1]
- 123166869: proteasome subunit beta type-5-A-like [K02737; EC 3.4.25.1]
- 543170: proteasome subunit beta type-5-A [K02737; EC 3.4.25.1]
- 123087934: proteasome subunit beta type-6-like [K02738; EC 3.4.25.1]
- 123147726: proteasome subunit beta type-6-like [K02738; EC 3.4.25.1]
- 123164072: proteasome subunit beta type-6-like [K02738; EC 3.4.25.1]
- 123041214: proteasome subunit beta type-7-B-like [K02739; EC 3.4.25.1]
- 123136272: 26S proteasome non-ATPase regulatory subunit 2 homolog A-like [K03028]
- 123148667: 26S proteasome non-ATPase regulatory subunit 2 homolog A-like isoform X1 [K03028]
- 123166116: 26S proteasome non-ATPase regulatory subunit 2 homolog A-like isoform X1 [K03028]
- 123054337: 26S proteasome non-ATPase regulatory subunit 8 homolog A-like [K03031]
- 123088200: 26S proteasome non-ATPase regulatory subunit 8 homolog A-like [K03031]
- 123149387: 26S proteasome non-ATPase regulatory subunit 8 homolog A-like [K03031]
- 123046504: 26S proteasome non-ATPase regulatory subunit 1 homolog A-like isoform X1 [K03032]
- 123054362: 26S proteasome non-ATPase regulatory subunit 1 homolog A-like isoform X1 [K03032]
- 123190239: 26S proteasome non-ATPase regulatory subunit 1 homolog A-like isoform X1 [K03032]
- 123093147: probable 26S proteasome non-ATPase regulatory subunit 3 [K03033]
- 123045563: 26S proteasome non-ATPase regulatory subunit 11 homolog [K03036]
- 123099054: 26S proteasome non-ATPase regulatory subunit 11 homolog [K03036]
- 123188798: 26S proteasome non-ATPase regulatory subunit 11 homolog [K03036]
- 123045802: 26S proteasome non-ATPase regulatory subunit 6 [K03037]
- 123144716: 26S proteasome non-ATPase regulatory subunit 6-like [K03037]
- 123189569: 26S proteasome non-ATPase regulatory subunit 6-like [K03037]
- 123046980: 26S proteasome non-ATPase regulatory subunit 7 homolog A [K03038]
- 123050695: 26S proteasome non-ATPase regulatory subunit 13 homolog B-like isoform X1 [K03039]
- 123128672: 26S proteasome regulatory subunit 7A-like [K03061]
- 123149811: 26S proteasome regulatory subunit 7A [K03061]
- 123165650: 26S proteasome regulatory subunit 7A [K03061]
- 123097733: 26S proteasome regulatory subunit 4 homolog [K03062]
- 123132619: 26S proteasome regulatory subunit S10B homolog B [K03064]
- 123148213: 26S proteasome regulatory subunit S10B homolog B-like [K03064]
- 123156808: 26S proteasome regulatory subunit S10B homolog B-like [K03064]
- 123080257: 26S proteasome regulatory subunit 6A homolog [K03065]
- 123127263: 26S proteasome regulatory subunit 8 homolog A-like [K03066]
- 123156917: 26S proteasome regulatory subunit 8 homolog A [K03066]
- 123103861: 26S proteasome non-ATPase regulatory subunit 9-like [K06693]
- 123112091: 26S proteasome non-ATPase regulatory subunit 9-like [K06693]
- 123121621: 26S proteasome non-ATPase regulatory subunit 9-like [K06693]
- 123150412: proteasome activator subunit 4-like isoform X1 [K06699]
- 123162586: proteasome activator subunit 4-like [K06699]
- 123164775: proteasome activator subunit 4-like isoform X1 [K06699]
- 123052461: probable proteasome inhibitor [K06700]
- 123061084: protein DELETION OF SUV3 SUPPRESSOR 1(I)-like [K10881]
- 123069673: protein DELETION OF SUV3 SUPPRESSOR 1(I)-like [K10881]
- 123078156: protein DELETION OF SUV3 SUPPRESSOR 1(I)-like [K10881]
- 123084919: cyclin-B1-2-like isoform X1 [K11599]
- 123093567: cyclin-B1-2-like [K11599]
- 123145969: cyclin-B1-2-like [K11599]
